A0A8I5YBE2
Organism: Rattus norvegicus (translated from human by orthology)
Evidence: text mining, prediction, high-throughput screens or automatic expansion of pathway diagrams; not curated as such by hand
Identifier: A0A8I5YBE2

Text-mined or predicted regulation:
- E2f4 regulates transcription of A0A8I5YBE2 [HTRIdb, PAZAR, DoRothEA confidence D; PMID 17531812]
- Transcription factors without a cited paper, each regulates transcription of A0A8I5YBE2: A0A8I5ZMQ8 [ENCODE-proximal, PAZAR, DoRothEA confidence D]; Egr1, Ets1, Foxp1, Hnf4a, Tfap2c [PAZAR, DoRothEA confidence D]; Mitf [HOCOMOCO, PAZAR, DoRothEA confidence C]; Rad21, Zeb1 [ENCODE-proximal]